A KEGG organism pathway
Organism: Beijerinckiaceae bacterium RH AL1 (Prokaryotes > Bacteria > Alphaproteobacteria > unclassified Beijerinckiaceae)
Genes are placed on KEGG's reference pathway by orthology. The organism may not use every step.

Interactions and regulation (reference wiring, genes placed by orthology)
* Key: -> activation, -| inhibition, => induced expression, =| repressed expression, --- binding, -+- dissociation, ..> indirect effect, -/- lost interaction, ... state change.
* RHAL1_02548 [acrA] group (RHAL1_02548 [acrA], RHAL1_03234 [acrA], RHAL1_03247 [acrA], RHAL1_03917 [acrA]) --- bepG group (bepG, RHAL1_02547 [acrB], RHAL1_03235 [acrB], RHAL1_03246 [acrB])
* the complex of RHAL1_02548 [acrA] group + bepG group --- bepC/RHAL1_00526 [tolC]

Genes
* RHAL1_01744: N-acetylmuramoyl-L-alanine amidase [K01448; EC 3.5.1.28]
* degP (RHAL1_00699): putative periplasmic serine endoprotease DegP-like protein [K04771; EC 3.4.21.107]
* htrA (RHAL1_01626): putative periplasmic serine endoprotease DegP-like protein [K04771; EC 3.4.21.107]
* RHAL1_03897: putative Periplasmic serine endoprotease DegP-like protein [K04771; EC 3.4.21.107]
* RHAL1_02548: hypothetical protein [K03585]
* RHAL1_03234: RND transporter [K03585]
* RHAL1_03247: Efflux transporter, RND family, MFP subunit [K03585]
* RHAL1_03917: Efflux transporter, RND family, MFP subunit [K03585]
* RHAL1_02547: RND transporter [K18138]
* RHAL1_03235: Multidrug efflux pump subunit AcrB [K18138]
* RHAL1_03246: Acriflavin resistance protein [K18138]
* bepG (RHAL1_03918): Efflux pump membrane transporter BepG [K18138]
* RHAL1_00526: Type I secretion outer membrane protein, TolC family [K12340]
* bepC (RHAL1_02045): Outer membrane efflux protein BepC [K12340]
* RHAL1_00239: hypothetical protein [K03367; EC 6.1.1.13]
* RHAL1_02400: putative serine-type endopeptidase with a peptidoglycan binding-like domain protein

The pathway described above: Cationic antimicrobial peptide (CAMP) resistance - Beijerinckiaceae bacterium RH AL1
KEGG pathway bbar01503
Class: Human Diseases > Drug resistance: antimicrobial
